Ubiquinone and other terpenoid-quinone biosynthesis - Atta colombica
KEGG pathway acoc00130
Organism: Atta colombica (Eukaryotes > Animals > Insects > Hymenoptera)
Genes are placed on KEGG's reference pathway by orthology. The organism may not use every step.
Only part of this genome's gene assignments is listed here.
Class: Metabolism > Metabolism of cofactors and vitamins

## Ubiquinone biosynthesis, eukaryotes, 4-hydroxybenzoate + polyprenyl-PP => ubiquinone (module M00128, partly present)
Step 1: 4-Hydroxybenzoate + all-trans-Polyprenyl diphosphate => 4-Hydroxy-3-polyprenylbenzoate. all-trans-Polyprenyl diphosphate + 4-Hydroxybenzoate <=> 4-Hydroxy-3-polyprenylbenzoate + Diphosphate (R05000, EC 2.5.1.39). Catalysed by 4-hydroxybenzoate polyprenyltransferase: Coq2 (108689223).
Step 2: 4-Hydroxy-3-polyprenylbenzoate => 3,4-Dihydroxy-5-polyprenylbenzoate. 4-Hydroxy-3-polyprenylbenzoate + 2 Reduced [2Fe-2S] ferredoxin + Oxygen + 2 H+ <=> 3,4-Dihydroxy-5-polyprenylbenzoate + 2 Oxidized [2Fe-2S] ferredoxin + H2O (R08770, EC 1.14.15.45). Catalysed by 4-hydroxy-3-polyprenylbenzoate 5-hydroxylase / 2-methoxy-6-polyprenylphenol 4-hydroxylase: Coq6 (108692579).
Step 3: 3,4-Dihydroxy-5-polyprenylbenzoate => 3-Methoxy-4-hydroxy-5-polyprenylbenzoate. 3,4-Dihydroxy-5-polyprenylbenzoate + S-Adenosyl-L-methionine <=> 3-Methoxy-4-hydroxy-5-polyprenylbenzoate + S-Adenosyl-L-homocysteine (R08771, EC 2.1.1.114). Catalysed by polyprenyldihydroxybenzoate methyltransferase / 3-demethylubiquinol 3-O-methyltransferase: 108687628, 108688665, Coq3 (108689199).
Step 4: 3-Methoxy-4-hydroxy-5-polyprenylbenzoate => 2-Polyprenyl-6-methoxyphenol. Reaction R08772.
Step 5: 2-Polyprenyl-6-methoxyphenol => 2-Methoxy-6-all-trans-polyprenyl-1,4-benzoquinol. 2-Polyprenyl-6-methoxyphenol + 2 Reduced [2Fe-2S] ferredoxin + Oxygen + 2 H+ <=> 2-Methoxy-6-all-trans-polyprenyl-1,4-benzoquinol + 2 Oxidized [2Fe-2S] ferredoxin + H2O (R13426, EC 1.14.15.46). Catalysed by 4-hydroxy-3-polyprenylbenzoate 5-hydroxylase / 2-methoxy-6-polyprenylphenol 4-hydroxylase: Coq6.
Step 6: 2-Methoxy-6-all-trans-polyprenyl-1,4-benzoquinol => 5-Methoxy-2-methyl-3-(all-trans-polyprenyl)benzene-1,4-diol. S-Adenosyl-L-methionine + 2-Methoxy-6-all-trans-polyprenyl-1,4-benzoquinol <=> S-Adenosyl-L-homocysteine + 5-Methoxy-2-methyl-3-(all-trans-polyprenyl)benzene-1,4-diol (R09737, EC 2.1.1.201). Catalysed by 2-methoxy-6-polyprenyl-1,4-benzoquinol methylase: Coq5 (108688074).
Step 7: 5-Methoxy-2-methyl-3-(all-trans-polyprenyl)benzene-1,4-diol <=> 2-Polyprenyl-3-methyl-6-methoxy-1,4-benzoquinone. Reaction R13456.
Step 8: 2-Polyprenyl-3-methyl-6-methoxy-1,4-benzoquinone => 2-Polyprenyl-3-methyl-5-hydroxy-6-methoxy-1,4-benzoquinone. 2-Polyprenyl-3-methyl-6-methoxy-1,4-benzoquinone + NADH + Oxygen <=> 2-Polyprenyl-3-methyl-5-hydroxy-6-methoxy-1,4-benzoquinone + NAD+ + H2O (R13408, EC 1.14.13.253). Catalysed by 3-demethoxyubiquinone 3-hydroxylase (NADH): Coq7 (108694343).
Step 9: 2-Polyprenyl-3-methyl-5-hydroxy-6-methoxy-1,4-benzoquinone <=> Ubiquinone. 2-Polyprenyl-3-methyl-5-hydroxy-6-methoxy-1,4-benzoquinone + S-Adenosyl-L-methionine <=> Ubiquinone + S-Adenosyl-L-homocysteine (R08781, EC 2.1.1.64). Catalysed by polyprenyldihydroxybenzoate methyltransferase / 3-demethylubiquinol 3-O-methyltransferase: 108687628, 108688665, Coq3.

## Further reactions
- Phylloquinol => Vitamin K1 epoxide. Gla protein + Vitamin K1 epoxide + H2O <=> Gla protein precursor + Phylloquinol + CO2 + Oxygen (R05144, EC 4.1.1.90). Catalysed by vitamin K-dependent gamma-carboxylase: GC (108694376).
- Vitamin K1 epoxide => Phylloquinone. Phylloquinone + Oxidized dithiothreitol + H2O <=> Vitamin K1 epoxide + Dithiothreitol (R03511, EC 1.17.4.4). Catalysed by vitamin-K-epoxide reductase (warfarin-sensitive): Vkor (108694970).
- Menaquinol => 2,3-Epoxymenaquinone. 2,3-Epoxymenaquinone + Gla protein + H2O <=> Menaquinol + Gla protein precursor + CO2 + Oxygen (R09991, EC 4.1.1.90). Catalysed by vitamin K-dependent gamma-carboxylase: GC.
- 2,3-Epoxymenaquinone => Menaquinone. 2,3-Epoxymenaquinone + Dithiothreitol <=> Menaquinone + Oxidized dithiothreitol + H2O (R09992, EC 1.17.4.4). Catalysed by vitamin-K-epoxide reductase (warfarin-sensitive): Vkor.
- L-Tyrosine => 3-(4-Hydroxyphenyl)pyruvate. L-Tyrosine + 2-Oxoglutarate <=> 3-(4-Hydroxyphenyl)pyruvate + L-Glutamate (R00734, EC 2.6.1.5). Catalysed by tyrosine aminotransferase: Tat (108693615).
- 3-(4-Hydroxyphenyl)pyruvate => Homogentisate. 3-(4-Hydroxyphenyl)pyruvate + Oxygen <=> Homogentisate + CO2 (R02521, EC 1.13.11.27). Catalysed by 4-hydroxyphenylpyruvate dioxygenase: Hpd (108693067).
- 4-Coumarate => p-Coumaroyl-CoA. ATP + 4-Coumarate + CoA <=> AMP + Diphosphate + p-Coumaroyl-CoA (R01616, EC 6.2.1.12). Catalysed by 4-coumarate--CoA ligase: 108684770, 108686697, 108689035, 108694975.
- 2-Hexaprenyl-3-methyl-5-hydroxy-6-methoxy-1,4-benzoquinone => Ubiquinone. 2-Hexaprenyl-3-methyl-5-hydroxy-6-methoxy-1,4-benzoquinone + S-Adenosyl-L-methionine <=> Ubiquinone-6 + S-Adenosyl-L-homocysteine (R02175, EC 2.1.1.64). Catalysed by polyprenyldihydroxybenzoate methyltransferase / 3-demethylubiquinol 3-O-methyltransferase: 108687628, 108688665, Coq3.
- S-Adenosyl-L-methionine + 3-Demethylubiquinone-9 <=> S-Adenosyl-L-homocysteine + Ubiquinone-9 (R07235, EC 2.1.1.64). Catalysed by polyprenyldihydroxybenzoate methyltransferase / 3-demethylubiquinol 3-O-methyltransferase: 108687628, 108688665, Coq3.
- 2-Polyprenyl-6-methoxyphenol + Oxygen <=> 2-Polyprenyl-6-methoxy-1,4-benzoquinone + H2O (R08773, EC 1.14.13.-). Catalysed by 4-hydroxy-3-polyprenylbenzoate 5-hydroxylase / 2-methoxy-6-polyprenylphenol 4-hydroxylase: Coq6.
- 2-Polyprenyl-6-methoxy-1,4-benzoquinone + S-Adenosyl-L-methionine <=> 2-Polyprenyl-3-methyl-6-methoxy-1,4-benzoquinone + S-Adenosyl-L-homocysteine (R08774). Catalysed by 2-methoxy-6-polyprenyl-1,4-benzoquinol methylase: Coq5.
